Carbon fixation in photosynthetic organisms - Nicotiana sylvestris (wood tobacco)
KEGG pathway nsy00710
Organism: Nicotiana sylvestris (wood tobacco) (Eukaryotes > Plants > Eudicots > Nightshade family)
Projected from a reference pathway through KEGG orthologs, so not all of it need apply to this organism.
Class: Metabolism > Energy metabolism

## Reductive pentose phosphate cycle (Calvin cycle) (module M00165, complete in this genome)
Step 1: CO2 + D-Ribulose 1,5-bisphosphate => 3-Phospho-D-glycerate. D-Ribulose 1,5-bisphosphate + CO2 + H2O <=> 2 3-Phospho-D-glycerate (R00024, EC 4.1.1.39). Catalysed by ribulose-bisphosphate carboxylase large chain: rbcL (3735077); ribulose-bisphosphate carboxylase small chain: 104210868, 104218335, RBCS1 (104222872), 104224205, 104240838, 104241798, 104246648.
Step 2: 3-Phospho-D-glycerate => 3-Phospho-D-glyceroyl phosphate. ATP + 3-Phospho-D-glycerate <=> ADP + 3-Phospho-D-glyceroyl phosphate (R01512, EC 2.7.2.3). Catalysed by phosphoglycerate kinase: 104215547, 104227335, 104238651, 104239560.
Step 3: 3-Phospho-D-glyceroyl phosphate => D-Glyceraldehyde 3-phosphate. D-Glyceraldehyde 3-phosphate + Orthophosphate + NAD+ <=> 3-Phospho-D-glyceroyl phosphate + NADH + H+ (R01061, EC 1.2.1.12). Catalysed by glyceraldehyde 3-phosphate dehydrogenase (phosphorylating): 104217736, 104229411, 104235487, 104237332, 104239159. Alternatively: D-Glyceraldehyde 3-phosphate + Orthophosphate + NADP+ <=> 3-Phospho-D-glyceroyl phosphate + NADPH + H+ (R01063, EC 1.2.1.13). Catalysed by glyceraldehyde-3-phosphate dehydrogenase (NADP+) (phosphorylating): 104229906, 104234464, 104246338.
Step 4: D-Glyceraldehyde 3-phosphate <=> Glycerone phosphate (R01015, EC 5.3.1.1). Catalysed by triosephosphate isomerase (TIM): 104219874, 104224725, 104235952, 104240174.
Step 5: D-Glyceraldehyde 3-phosphate + Glycerone phosphate => D-Fructose 1,6-bisphosphate. D-Fructose 1,6-bisphosphate <=> Glycerone phosphate + D-Glyceraldehyde 3-phosphate (R01068, EC 4.1.2.13). Catalysed by fructose-bisphosphate aldolase, class I: 104213252, 104217906, 104224289, 104227610, 104228370, 104236811, 104238386, 104245697.
Step 6: D-Fructose 1,6-bisphosphate => D-Fructose 6-phosphate. D-Fructose 1,6-bisphosphate + H2O <=> D-Fructose 6-phosphate + Orthophosphate (R00762, EC 3.1.3.11). Catalysed by fructose-1,6-bisphosphatase I: 104214613, 104222116, 104229474, 104232283, 104235493, 104236118.
Step 7: D-Fructose 6-phosphate + D-Glyceraldehyde 3-phosphate <=> D-Erythrose 4-phosphate + D-Xylulose 5-phosphate (R01067, EC 2.2.1.1). Catalysed by transketolase: 104229284, 104230044, 104234556.
Step 8: D-Erythrose 4-phosphate + Glycerone phosphate => Sedoheptulose 1,7-bisphosphate. Sedoheptulose 1,7-bisphosphate <=> Glycerone phosphate + D-Erythrose 4-phosphate (R01829, EC 4.1.2.13). Catalysed by fructose-bisphosphate aldolase, class I: 104213252, 104217906, 104224289, 104227610, 104228370, 104236811, 104238386, 104245697.
Step 9: From the product of step 7: D-Erythrose 4-phosphate + D-Fructose 6-phosphate => Sedoheptulose 7-phosphate + D-Glyceraldehyde 3-phosphate. Sedoheptulose 7-phosphate + D-Glyceraldehyde 3-phosphate <=> D-Erythrose 4-phosphate + D-Fructose 6-phosphate (R08575, EC 2.2.1.2). Catalysed by transaldolase: 104236438, 104239067.
Step 10: From the product of step 8: Sedoheptulose 1,7-bisphosphate => Sedoheptulose 7-phosphate. Sedoheptulose 1,7-bisphosphate + H2O <=> Sedoheptulose 7-phosphate + Orthophosphate (R01845, EC 3.1.3.37). Catalysed by sedoheptulose-bisphosphatase: 104226404, 104229188.
Step 11: Sedoheptulose 7-phosphate + D-Glyceraldehyde 3-phosphate <=> D-Ribose 5-phosphate + D-Xylulose 5-phosphate (R01641, EC 2.2.1.1). Catalysed by transketolase: 104229284, 104230044, 104234556.
Step 12: D-Ribose 5-phosphate <=> D-Ribulose 5-phosphate (R01056, EC 5.3.1.6). Catalysed by ribose 5-phosphate isomerase A: 104221680, 104221873, 104231662, 104239599.
Step 13: From the product of step 11: D-Xylulose 5-phosphate => D-Ribulose 5-phosphate. D-Ribulose 5-phosphate <=> D-Xylulose 5-phosphate (R01529, EC 5.1.3.1). Catalysed by ribulose-phosphate 3-epimerase: 104224676, 104244652.
Step 14: D-Ribulose 5-phosphate => D-Ribulose 1,5-bisphosphate. ATP + D-Ribulose 5-phosphate <=> ADP + D-Ribulose 1,5-bisphosphate (R01523, EC 2.7.1.19). Catalysed by phosphoribulokinase: 104231991, 104236540.

## C4-dicarboxylic acid cycle, NAD - malic enzyme type (module M00171, complete in this genome)
Step 1: Phosphoenolpyruvate => Oxaloacetate. Orthophosphate + Oxaloacetate <=> H2O + Phosphoenolpyruvate + CO2 (R00345, EC 4.1.1.31). Catalysed by phosphoenolpyruvate carboxylase: 104214281, 104214918, 104217758, 104232293, 104242254.
Step 2: Oxaloacetate <=> L-Aspartate. L-Aspartate + 2-Oxoglutarate <=> Oxaloacetate + L-Glutamate (R00355, EC 2.6.1.1). Catalysed by aspartate aminotransferase, cytoplasmic: 104214381, 104231374; aspartate aminotransferase, mitochondrial: 104225333, 104248685.
Step 3: L-Aspartate <=> Oxaloacetate. Reaction R00355 (104214381, 104231374, 104225333, 104248685), as in step 2 of module M00171.
Step 4: Oxaloacetate => (S)-Malate. (S)-Malate + NAD+ <=> Oxaloacetate + NADH + H+ (R00342, EC 1.1.1.37). Catalysed by malate dehydrogenase: 104219296, 104220782, 104231246; malate dehydrogenase: 104212592, 104227965, 104228472, 104238088, 104249082.
Step 5: (S)-Malate => Pyruvate. (S)-Malate + NAD+ <=> Pyruvate + CO2 + NADH + H+ (R00214, EC 1.1.1.39). Catalysed by malate dehydrogenase (decarboxylating): 104224059, 104242848.
Step 6: Pyruvate <=> L-Alanine. L-Alanine + 2-Oxoglutarate <=> Pyruvate + L-Glutamate (R00258, EC 2.6.1.2). Catalysed by alanine transaminase: 104232014, 104244390; glutamate--glyoxylate aminotransferase: 104212315, 104216677.
Step 7: L-Alanine <=> Pyruvate. Reaction R00258 (104232014, 104244390, 104212315, 104216677), as in step 6 of module M00171.
Step 8: Pyruvate => Phosphoenolpyruvate. ATP + Pyruvate + Orthophosphate <=> AMP + Phosphoenolpyruvate + Diphosphate (R00206, EC 2.7.9.1). Catalysed by pyruvate, orthophosphate dikinase: 104229459.

## C4-dicarboxylic acid cycle, NADP - malic enzyme type (module M00172, complete in this genome)
Step 1: Phosphoenolpyruvate => Oxaloacetate. Reaction R00345 (104214281, 104214918, 104217758, 104232293, 104242254), as in step 1 of module M00171.
Step 2: Oxaloacetate => (S)-Malate. (S)-Malate + NADP+ <=> Oxaloacetate + NADPH + H+ (R00343, EC 1.1.1.82). Catalysed by malate dehydrogenase (NADP+): 104222455.
Step 3: (S)-Malate <=> Pyruvate + CO2. (S)-Malate + NADP+ <=> Pyruvate + CO2 + NADPH + H+ (R00216, EC 1.1.1.40). Catalysed by malate dehydrogenase (oxaloacetate-decarboxylating)(NADP+): 104221695, 104223107, 104228983, 104247285.
Step 4: Pyruvate => Phosphoenolpyruvate. Reaction R00206 (104229459), as in step 8 of module M00171.

## Further reactions
Oxaloacetate => Phosphoenolpyruvate. ATP + Oxaloacetate <=> ADP + Phosphoenolpyruvate + CO2 (R00341, EC 4.1.1.49). Catalysed by phosphoenolpyruvate carboxykinase (ATP): 104224234, 104235885.

## Modules complete in this genome
C4-dicarboxylic acid cycle, phosphoenolpyruvate carboxykinase type (M00170)
C4-dicarboxylic acid cycle, NAD - malic enzyme type (M00171)
C4-dicarboxylic acid cycle, NADP - malic enzyme type (M00172)
CAM (Crassulacean acid metabolism), dark (M00168)
Reductive pentose phosphate cycle (Calvin cycle) (M00165)
CAM (Crassulacean acid metabolism), light (M00169)
